Gluconeogenesis in Salinispora tropica CNB-440

Class: Carbohydrate biosynthesis. Proteins placed by automatic annotation (unreviewed entries).

Member: fructose-bisphosphatase (EC 3.1.3.11). Genes: Strop_0875 (A4X3A2)
  beta-D-fructose 1,6-bisphosphate + H2O = beta-D-fructose 6-phosphate + phosphate [RHEA:11064]
Member: triose-phosphate isomerase (EC 5.3.1.1). Genes: tpiA (Strop_3096, A4XDR2)
  D-glyceraldehyde 3-phosphate = dihydroxyacetone phosphate [RHEA:18585]
